Nutrient uptake > transition metal homeostasis > transport > zinc cation transporter (Zn-CDF)
Glycine max, MapMan bin assignment (MapMan store resource 533)

Identifier: 25.4.4.6
Parent bin: Nutrient uptake > transition metal homeostasis > transport

Genes assigned to this bin (7):
LOC100789520, LOC100794876, glyma.08g102000, LOC100783643, LOC100809496, LOC100777590, LOC100790458
